Organism: Flagellimonas maritima. Proteins placed by automatic annotation (unreviewed entries).

Sub-pathway: 7,8-dihydroneopterin triphosphate from GTP
Step 1 of 1: GTP cyclohydrolase I (EC 3.5.4.16). Genes: gch1 (HME9304_00553, A0A2Z4LP44), folE (HME9304_03021, A0A2Z4LW85)
  GTP + H2O = 7,8-dihydroneopterin 3'-triphosphate + formate + H(+) [RHEA:17473]

Pathway: 7,8-dihydroneopterin triphosphate biosynthesis (cofactor biosynthesis) in Flagellimonas maritima.
